Organism: Agaricus bisporus var. burnettii JB137-S8. Proteins placed by automatic annotation (unreviewed entries).

Sub-pathway: 2-oxobutanoate from L-threonine
Step 1 of 1: threonine ammonia-lyase (EC 4.3.1.19). Genes: AGABI1DRAFT_71690 (K5WZM9)
  L-threonine = 2-oxobutanoate + NH4(+) [RHEA:22108]

Sub-pathway: L-isoleucine from 2-oxobutanoate
Step 1 of 4: acetolactate synthase (EC 2.2.1.6). Genes: AGABI1DRAFT_77233 (K5XRZ2)
  2 pyruvate + H(+) = (2S)-2-acetolactate + CO2 [RHEA:25249]
Step 2 of 4: ketol-acid reductoisomerase (NADP(+)) (EC 1.1.1.86); ketol-acid reductoisomerase [NAD(P)(+)] (EC 1.1.1.383). Genes: AGABI1DRAFT_75099 (K5XUD6)
  (2R)-2,3-dihydroxy-3-methylbutanoate + NADP(+) = (2S)-2-acetolactate + NADPH + H(+) [RHEA:22068]
  (2R,3R)-2,3-dihydroxy-3-methylpentanoate + NADP(+) = (S)-2-ethyl-2-hydroxy-3-oxobutanoate + NADPH + H(+) [RHEA:13493]
Step 3 of 4: dihydroxy-acid dehydratase (EC 4.2.1.9). Genes: AGABI1DRAFT_113857 (K5X7V2), AGABI1DRAFT_55639 (K5XBJ6)
  (2R,3R)-2,3-dihydroxy-3-methylpentanoate = (S)-3-methyl-2-oxopentanoate + H2O [RHEA:27694]
  (2R)-2,3-dihydroxy-3-methylbutanoate = 3-methyl-2-oxobutanoate + H2O [RHEA:24809]

Not placed at a step:
Other members. Genes: AGABI1DRAFT_105758 (K5XCJ1), AGABI1DRAFT_110516 (K5XK50)

Pathway: L-isoleucine biosynthesis (amino-acid biosynthesis) in Agaricus bisporus var. burnettii JB137-S8.
